Butanoate metabolism - Maniola jurtina (meadow brown)
KEGG pathway mju00650
Organism: Maniola jurtina (meadow brown) (Eukaryotes > Animals > Insects > Lepidoptera)
Derived from the reference map by orthology, which does not show that the pathway is active here.
Class: Metabolism > Carbohydrate metabolism

Ketone body biosynthesis, acetyl-CoA => acetoacetate/3-hydroxybutyrate/acetone (module M00088, partly present):
1. Acetyl-CoA <=> Acetoacetyl-CoA. 2 Acetyl-CoA <=> CoA + Acetoacetyl-CoA (R00238, EC 2.3.1.9). Catalysed by acetyl-CoA C-acetyltransferase: Acat1 (123870093).
2. Acetoacetyl-CoA + Acetyl-CoA => (S)-3-Hydroxy-3-methylglutaryl-CoA. (S)-3-Hydroxy-3-methylglutaryl-CoA + CoA <=> Acetyl-CoA + H2O + Acetoacetyl-CoA (R01978, EC 2.3.3.10). Catalysed by hydroxymethylglutaryl-CoA synthase: Hmg-s (123875397).
3. (S)-3-Hydroxy-3-methylglutaryl-CoA => Acetoacetate + Acetyl-CoA. (S)-3-Hydroxy-3-methylglutaryl-CoA <=> Acetyl-CoA + Acetoacetate (R01360, EC 4.1.3.4). Catalysed by hydroxymethylglutaryl-CoA lyase: Hmgc (123873312).
4. Acetoacetate <=> (R)-3-Hydroxybutanoate. (R)-3-Hydroxybutanoate + NAD+ <=> Acetoacetate + NADH + H+ (R01361, EC 1.1.1.30). Catalysed by 3-hydroxybutyrate dehydrogenase: 123870024, sro (123872216), 123873284.
5. From the product of step 3: Acetoacetate => Acetone. Reaction R01366. No gene is listed for this step.

GABA (gamma-Aminobutyrate) shunt (module M00027, partly present):
1. L-Glutamate => 4-Aminobutanoate. L-Glutamate <=> 4-Aminobutanoate + CO2 (R00261, EC 4.1.1.15). Catalysed by glutamate decarboxylase: 123876733, Gad1 (123879021).
2. 4-Aminobutanoate <=> Succinate semialdehyde. 4-Aminobutanoate + 2-Oxoglutarate <=> Succinate semialdehyde + L-Glutamate (R01648, EC 2.6.1.19). Catalysed by 4-aminobutyrate aminotransferase / (S)-3-amino-2-methylpropionate transaminase: Gabat (123880861).
3. Succinate semialdehyde => Succinate. Reaction R00713 or R00714. No gene is listed for this step.

Further reactions:
  Acetoacetate <=> Acetoacetyl-CoA. Succinyl-CoA + Acetoacetate <=> Succinate + Acetoacetyl-CoA (R00410, EC 2.8.3.5). Catalysed by 3-oxoacid CoA-transferase: SCOT (123867235).
  Butanoyl-CoA => Crotonoyl-CoA. Butanoyl-CoA + FAD <=> FADH2 + Crotonoyl-CoA (R01175, EC 1.3.8.1). Catalysed by butyryl-CoA dehydrogenase: Arc42 (123871116).
  Crotonoyl-CoA <=> (S)-3-Hydroxybutanoyl-CoA. (S)-3-Hydroxybutanoyl-CoA <=> Crotonoyl-CoA + H2O (R03026, EC 4.2.1.17). Catalysed by enoyl-CoA hydratase: 123871581, Echs1 (123871771); enoyl-CoA hydratase / long-chain 3-hydroxyacyl-CoA dehydrogenase: Mtpalpha (123868263).
  (S)-3-Hydroxybutanoyl-CoA <=> Acetoacetyl-CoA. (S)-3-Hydroxybutanoyl-CoA + NAD+ <=> Acetoacetyl-CoA + NADH + H+ (R01975, EC 1.1.1.35). Catalysed by 3-hydroxyacyl-CoA dehydrogenase: 3HCD (123873730), 123873731.
  2-Oxoglutarate => 2-Hydroxyglutarate. 2-Hydroxyglutarate + FAD <=> 2-Oxoglutarate + FADH2 (R03534, EC 1.1.99.2). Catalysed by 2-hydroxyglutarate dehydrogenase: L2HGDH (123869424).

Compounds on the reference map, across all species:
Pyruvate; Acetyl-CoA; L-Glutamate; 2-Oxoglutarate; Succinate; Succinyl-CoA; Fumarate; Methanol; Butanoyl-CoA; Acetoacetate; Acetone; Succinate semialdehyde; Butanoic acid; Acetoacetyl-CoA; 4-Aminobutanoate; (S)-3-Hydroxy-3-methylglutaryl-CoA; (R)-Malate; Diacetyl; (R)-Acetoin; Crotonoyl-CoA; 4-Hydroxybutanoic acid; (R)-3-Hydroxybutanoate; (S)-3-Hydroxybutanoyl-CoA; Maleic acid; Butanal; (S)-Acetoin; Propan-2-ol; Vinylacetyl-CoA; Glutaconyl-1-CoA; Butanoylphosphate; 2-Hydroxyglutarate; (R,R)-Butane-2,3-diol; (S,S)-Butane-2,3-diol; 2-Hydroxyglutaryl-CoA; (R)-3-Hydroxybutanoyl-CoA; (R)-3-((R)-3-Hydroxybutanoyloxy)butanoate; (S)-2-Acetolactate; 1-Butanol; Poly-beta-hydroxybutyrate; 3-Butynoate; 3-Butyn-1-al; 3-Butyn-1-ol; 4-Hydroxybutyryl-CoA; Methyl acetate; meso-2,3-Butanediol; Propane; Butane

Related pathways:
  Glycolysis / Gluconeogenesis; Citrate cycle (TCA cycle); Alanine, aspartate and glutamate metabolism; Arginine and proline metabolism; Pyruvate metabolism; Vitamin B6 metabolism
